molybdenum cofactor biosynthesis in Oleispira sp.
Subsystem of Oleispira_sp__MAG_02__testmultiplegenomes_RAST_fbamodel_SEED_model (TheMEMOLab/SalmonMicrobialGenomeAtlas_SMGA), a genome-scale metabolic model of Oleispira sp.. It holds 5 reactions and 6 genes.
The model file names no subsystems; reactions are grouped by the subsystem or pathway that their identifiers have in BiGG, VMH, KEGG or MetaCyc, so a group may be only a fragment of its pathway.

1. adenylyltransferase and sulfurtransferase MOCS3 (rxn21729_c0), EC 2.7.7.80
   PPi + Carboxyadenylated-MPT-synthases => ATP + MPT Synthases  (cytosol_0)
   Genes: Oleispira_sp._MAG_02__testmultiplegenomes.RAST.CDS.2443

2. thiocarboxylated molybdopterin synthase cyclic pyranopterin monophosphate sulfurtransferase (rxn24830_c0), EC 2.8.1.12
   Molybdopterin + 2 MPT Synthases => H2O + 8-amino-2,12,12-trihydroxy-4,4a,5a,6,9,10,11,11a,12,12a-decahydro-[1,3,2]dioxaphosphinino[4',5':5,6]pyrano[3,2-g]pteridine 2-oxide + 2 Thiocarboxylated-MPT-synthases  (cytosol_0)
   Genes: Oleispira_sp._MAG_02__testmultiplegenomes.RAST.CDS.576

3. rxn45996_c0, EC 4.6.1.17
   H2O + (8S)-3',8-cyclo-7,8-dihydroguanosine 5'-triphosphate <=> PPi + 8-amino-2,12,12-trihydroxy-4,4a,5a,6,9,10,11,11a,12,12a-decahydro-[1,3,2]dioxaphosphinino[4',5':5,6]pyrano[3,2-g]pteridine 2-oxide  (cytosol_0)
   Genes: Oleispira_sp._MAG_02__testmultiplegenomes.RAST.CDS.1625

4. rxn45425_c0, EC 4.1.99.22
   S-Adenosyl-L-methionine + GTP + A(H2) <=> L-Methionine + H+ + 5'-Deoxyadenosine + an oxidized electron carrier + (8S)-3',8-cyclo-7,8-dihydroguanosine 5'-triphosphate  (cytosol_0)
   Genes: Oleispira_sp._MAG_02__testmultiplegenomes.RAST.CDS.2230 or Oleispira_sp._MAG_02__testmultiplegenomes.RAST.CDS.2408

5. adenylyl molybdopterin molybdate molybdate transferase AMP forming (rxn16583_c0), EC 2.10.1.1
   H+ + Molybdate + 5'-O-{[({[(5aR,8R,9aR)-2-amino-4-oxo-6-sulfanyl-7-sulfido-3,5,5a,8,9a,10-hexahydro-4H-pyrano[3,2-g]pteridin-8-yl]methoxy}phosphinato)oxy]phosphinato}adenosine => H2O + AMP + Mo-molybdopterin  (cytosol_0)
   Genes: Oleispira_sp._MAG_02__testmultiplegenomes.RAST.CDS.1623

Genes: Oleispira_sp._MAG_02__testmultiplegenomes.RAST.CDS.2443, Oleispira_sp._MAG_02__testmultiplegenomes.RAST.CDS.2230, Oleispira_sp._MAG_02__testmultiplegenomes.RAST.CDS.2408, Oleispira_sp._MAG_02__testmultiplegenomes.RAST.CDS.1625, Oleispira_sp._MAG_02__testmultiplegenomes.RAST.CDS.1623, Oleispira_sp._MAG_02__testmultiplegenomes.RAST.CDS.576